EMBL GEMs Desulfotalea psychrophila LSv54: Methylglyoxal Metabolism
Organism: Desulfotalea psychrophila LSv54
3 reactions and 1 gene.
The model file names no subsystems; reactions are grouped by the subsystem or pathway that their identifiers have in BiGG, VMH, KEGG or MetaCyc, so a group may be only a fragment of its pathway.

reaction | equation | compartment | EC | gene rule | PMID
MGSA: Methylglyoxal synthase | Dihydroxyacetone phosphate → Methylglyoxal + Phosphate | cytosol | 4.2.3.3 | none (spontaneous) | -
LGTHL: Lactoylglutathione lyase | Reduced glutathione + Methylglyoxal → (R)-S-Lactoylglutathione | cytosol | 4.4.1.5 | - | -
GLYOX: Hydroxyacylglutathione hydrolase | H2O + (R)-S-Lactoylglutathione → Reduced glutathione + H+ + D-Lactate | cytosol | 3.1.2.6 | WP_011190175.1 | -